# Pinene, camphor and geraniol degradation - Acinetobacter shaoyimingii
KEGG pathway asha00907
Organism: Acinetobacter shaoyimingii (Prokaryotes > Bacteria > other Gammaproteobacteria > Acinetobacter)
The steps and any description are KEGG's general ones. This genome's genes are matched to them by orthology.
Class: Metabolism > Metabolism of terpenoids and polyketides

Reactions
  Geranoyl-CoA => 3-(4-Methylpent-3-en-1-yl)pent-2-enedioyl-CoA. ATP + Geranoyl-CoA + HCO3- <=> ADP + Orthophosphate + 3-(4-Methylpent-3-en-1-yl)pent-2-enedioyl-CoA (R03494, EC 6.4.1.5). Catalysed by geranyl-CoA carboxylase alpha subunit: G8E00_03485; geranyl-CoA carboxylase beta subunit: G8E00_03470.
  3-(4-Methylpent-3-en-1-yl)pent-2-enedioyl-CoA => 3-Hydroxy-3-(4-methylpent-3-en-1-yl)glutaryl-CoA. 3-Hydroxy-3-(4-methylpent-3-en-1-yl)glutaryl-CoA <=> 3-(4-Methylpent-3-en-1-yl)pent-2-enedioyl-CoA + H2O (R03493, EC 4.2.1.57). Catalysed by isohexenylglutaconyl-CoA hydratase: G8E00_03480.
  3-Hydroxy-3-(4-methylpent-3-en-1-yl)glutaryl-CoA => 7-Methyl-3-oxo-6-octenoyl-CoA. 3-Hydroxy-3-(4-methylpent-3-en-1-yl)glutaryl-CoA <=> 7-Methyl-3-oxo-6-octenoyl-CoA + Acetate (R08090, EC 4.1.3.4). Catalysed by hydroxymethylglutaryl-CoA lyase: G8E00_07535.
  7-Methyl-3-oxo-6-octenoyl-CoA => 5-Methylhex-4-enoyl-CoA. 7-Methyl-3-oxo-6-octenoyl-CoA + CoA <=> 5-Methylhex-4-enoyl-CoA + Acetyl-CoA (R08091, EC 2.3.1.16). Catalysed by acetyl-CoA acyltransferase: fadA (G8E00_14585).
  (2E)-5-Methylhexa-2,4-dienoyl-CoA => 3-Hydroxy-5-methylhex-4-enoyl-CoA. (2E)-5-Methylhexa-2,4-dienoyl-CoA + H2O <=> 3-Hydroxy-5-methylhex-4-enoyl-CoA (R08093, EC 4.2.1.17). Catalysed by enoyl-CoA hydratase: G8E00_07805, G8E00_07690; 3-hydroxyacyl-CoA dehydrogenase / enoyl-CoA hydratase / 3-hydroxybutyryl-CoA epimerase: G8E00_03630; 3-hydroxyacyl-CoA dehydrogenase / enoyl-CoA hydratase / 3-hydroxybutyryl-CoA epimerase / enoyl-CoA isomerase: fadB (G8E00_14580).
  3-Hydroxy-5-methylhex-4-enoyl-CoA => 5-Methyl-3-oxo-4-hexenoyl-CoA. 3-Hydroxy-5-methylhex-4-enoyl-CoA + NAD+ <=> 5-Methyl-3-oxo-4-hexenoyl-CoA + NADH + H+ (R08094, EC 1.1.1.35). Catalysed by 3-hydroxyacyl-CoA dehydrogenase / enoyl-CoA hydratase / 3-hydroxybutyryl-CoA epimerase: G8E00_03630; 3-hydroxyacyl-CoA dehydrogenase / enoyl-CoA hydratase / 3-hydroxybutyryl-CoA epimerase / enoyl-CoA isomerase: fadB.
  5-Methyl-3-oxo-4-hexenoyl-CoA => 3-Methylcrotonyl-CoA. 5-Methyl-3-oxo-4-hexenoyl-CoA + CoA <=> 3-Methylcrotonyl-CoA + Acetyl-CoA (R08095, EC 2.3.1.16). Catalysed by acetyl-CoA acyltransferase: fadA.
  cis-2-Methyl-5-isopropylhexa-2,5-dienoyl-CoA => 3-Hydroxy-2,6-dimethyl-5-methylene-heptanoyl-CoA. cis-2-Methyl-5-isopropylhexa-2,5-dienoyl-CoA + H2O <=> 3-Hydroxy-2,6-dimethyl-5-methylene-heptanoyl-CoA (R06411, EC 4.2.1.17). Catalysed by enoyl-CoA hydratase: G8E00_07805, G8E00_07690; 3-hydroxyacyl-CoA dehydrogenase / enoyl-CoA hydratase / 3-hydroxybutyryl-CoA epimerase: G8E00_03630; 3-hydroxyacyl-CoA dehydrogenase / enoyl-CoA hydratase / 3-hydroxybutyryl-CoA epimerase / enoyl-CoA isomerase: fadB.
  trans-2-Methyl-5-isopropylhexa-2,5-dienoyl-CoA => 3-Hydroxy-2,6-dimethyl-5-methylene-heptanoyl-CoA. trans-2-Methyl-5-isopropylhexa-2,5-dienoyl-CoA + H2O <=> 3-Hydroxy-2,6-dimethyl-5-methylene-heptanoyl-CoA (R06412, EC 4.2.1.17). Catalysed by enoyl-CoA hydratase: G8E00_07805, G8E00_07690; 3-hydroxyacyl-CoA dehydrogenase / enoyl-CoA hydratase / 3-hydroxybutyryl-CoA epimerase: G8E00_03630; 3-hydroxyacyl-CoA dehydrogenase / enoyl-CoA hydratase / 3-hydroxybutyryl-CoA epimerase / enoyl-CoA isomerase: fadB.
  Links (R)-(+)-Citronellal and Citronellate. (R)-(+)-Citronellal + NAD+ + H2O <=> Citronellate + NADH + H+ (R08087, EC 1.2.1.-). Catalysed by citronellol/citronellal dehydrogenase: G8E00_03465, G8E00_04595; citronellol/citronellal dehydrogenase: G8E00_06490.
  Citronellate => Citronellyl-CoA. Citronellate + CoA + ATP <=> Citronellyl-CoA + AMP + Diphosphate (R08088, EC 6.2.1.-). Catalysed by citronellyl-CoA synthetase: G8E00_13995.
  Citronellyl-CoA => Geranoyl-CoA. Citronellyl-CoA + Acceptor <=> Geranoyl-CoA + Reduced acceptor (R08089, EC 1.3.99.-). Catalysed by citronellyl-CoA dehydrogenase: G8E00_03475.
  Links (S)-(-)-Citronellal and Citronellate. (S)-(-)-Citronellal + NAD+ + H2O <=> Citronellate + NADH + H+ (R08096, EC 1.2.1.-). Catalysed by citronellol/citronellal dehydrogenase: G8E00_03465, G8E00_04595; citronellol/citronellal dehydrogenase: G8E00_06490.
  Links beta-Citronellol and (R)-(+)-Citronellal. beta-Citronellol + NAD+ <=> (R)-(+)-Citronellal + NADH + H+ (R10125, EC 1.1.1.-). Catalysed by citronellol/citronellal dehydrogenase: G8E00_03465, G8E00_04595; citronellol/citronellal dehydrogenase: G8E00_06490.
  Links (-)-Citronellol and (S)-(-)-Citronellal. (-)-Citronellol + NAD+ <=> (S)-(-)-Citronellal + NADH + H+ (R10126, EC 1.1.1.-). Catalysed by citronellol/citronellal dehydrogenase: G8E00_03465, G8E00_04595; citronellol/citronellal dehydrogenase: G8E00_06490.

Compounds on the reference map, across all species
Acetyl-CoA; 2-Methylpropanoyl-CoA; (+)-Camphor; (-)-Camphor; 3-(4-Methylpent-3-en-1-yl)pent-2-enedioyl-CoA; Geranial; Geraniol; Geranoyl-CoA; alpha-Pinene-oxide; 5-Oxo-1,2-campholide; (+)-Bornane-2,5-dione; 3-Methylcrotonyl-CoA; (+)-exo-5-Hydroxycamphor; (Z)-2-Methyl-5-isopropylhexa-2,5-dienal; 3-Hydroxy-3-(4-methylpent-3-en-1-yl)glutaryl-CoA; [(1R)-2,2,3-Trimethyl-5-oxocyclopent-3-enyl]acetyl-CoA; cis-Citral; (R)-(+)-Citronellal; beta-Citronellol; Nerol; alpha-Pinene; Pinocarvone; (S)-(-)-Citronellal; (-)-Citronellol; Myrtenol; Myrtenal; Myrtenic acid; Pinocarveol; trans-2-Methyl-5-isopropylhexa-2,5-dienal; trans-2-Methyl-5-isopropylhexa-2,5-dienoic acid; cis-2-Methyl-5-isopropylhexa-2,5-dienoic acid; trans-2-Methyl-5-isopropylhexa-2,5-dienoyl-CoA; cis-2-Methyl-5-isopropylhexa-2,5-dienoyl-CoA; 3-Hydroxy-2,6-dimethyl-5-methylene-heptanoyl-CoA; 2,6-Dimethyl-5-methylene-3-oxo-heptanoyl-CoA; 3-Isopropylbut-3-enoyl-CoA; 3-Isopropyl-3-butenoic acid; Geranic acid; Citronellate; Citronellyl-CoA; trans-Geranyl-CoA; 7-Methyl-3-oxo-6-octenoyl-CoA; (2E)-5-Methylhexa-2,4-dienoyl-CoA; 3-Hydroxy-5-methylhex-4-enoyl-CoA; 5-Methylhex-4-enoyl-CoA; 5-Methyl-3-oxo-4-hexenoyl-CoA; [(1R)-2,2,3-Trimethyl-5-oxocyclopent-3-enyl]acetate; Bornane-2,6-dione; [(2R)-3,3,4-Trimethyl-6-oxo-3,6-dihydro-1H-pyran-2-yl]acetyl-CoA; (+)-6-exo-Hydroxycamphor; (+)-6-endo-Hydroxycamphor; [(1S)-4-Hydroxy-2,2,3-trimethylcyclopent-3-enyl]acetate; (-)-Bornane-2,5-dione; (-)-5-Oxo-1,2-campholide; (-)-3-exo-Hydroxycamphor

Related pathways
  Valine, leucine and isoleucine degradation
